Protein homeostasis > ubiquitin-proteasome system > 26S proteasome > 19S regulatory particle > non-ATPase components > regulatory component RPN6
Lactuca sativa, MapMan bin assignment (PLAZA 5.0)

Identifier: 19.2.5.2.2.5
Parent bin: Protein homeostasis > ubiquitin-proteasome system > 26S proteasome > 19S regulatory particle > non-ATPase components

Genes assigned to this bin (1):
- Lsat_1_v5_gn_6_11281
